Tetrahydrofolate biosynthesis in Acetobacter syzygii

Class: Cofactor biosynthesis. Proteins placed by automatic annotation (unreviewed entries).

Sub-pathway: 2-amino-4-hydroxy-6-hydroxymethyl-7,8-dihydropteridine diphosphate from 7,8-dihydroneopterin triphosphate
Step 3 of 4: dihydroneopterin aldolase (EC 4.1.2.25). Genes: B9K05_10965 (A0A270BAC9)
  7,8-dihydroneopterin = 6-hydroxymethyl-7,8-dihydropterin + glycolaldehyde [RHEA:10540]

Sub-pathway: 7,8-dihydrofolate from 2-amino-4-hydroxy-6-hydroxymethyl-7,8-dihydropteridine diphosphate and 4-aminobenzoate
Step 2 of 2: tetrahydrofolate synthase (EC 6.3.2.17); dihydrofolate synthase (EC 6.3.2.12). Genes: B9K05_09945 (A0A270BFK2)
  (6S)-5,6,7,8-tetrahydrofolyl-(gamma-L-Glu)(n) + L-glutamate + ATP = (6S)-5,6,7,8-tetrahydrofolyl-(gamma-L-Glu)(n+1) + ADP + phosphate + H(+) [RHEA:10580]
  7,8-dihydropteroate + L-glutamate + ATP = 7,8-dihydrofolate + ADP + phosphate + H(+) [RHEA:23584]
  (6R)-5,10-methylenetetrahydrofolyl-(gamma-L-Glu)(n) + L-glutamate + ATP = (6R)-5,10-methylenetetrahydrofolyl-(gamma-L-Glu)(n+1) + ADP + phosphate + H(+) [RHEA:51912]
  10-formyltetrahydrofolyl-(gamma-L-Glu)(n) + L-glutamate + ATP = 10-formyltetrahydrofolyl-(gamma-L-Glu)(n+1) + ADP + phosphate + H(+) [RHEA:51904]

Not placed at a step:
Other members. Genes: B9K05_05895 (A0A270BP31)
